# RIG-I-like receptor signaling pathway - Molothrus ater (brown-headed cowbird)
KEGG pathway mate04622
Organism: Molothrus ater (brown-headed cowbird) (Eukaryotes > Animals > Birds > Passeriformes)
Derived from the reference map by orthology, which does not show that the pathway is active here.
Only part of this genome's gene assignments is listed here.
Class: Organismal Systems > Immune system

## Interactions and regulation (reference wiring, genes placed by orthology)
- Key: -> activation, -| inhibition, => induced expression, =| repressed expression, --- binding, -+- dissociation, ..> indirect effect, -/- lost interaction, ... state change.
- ATG5 --- MAVS
- MAVS --- TRAF3; TRADD; TRAF2; TRAF6
- TRADD --- TRAF3; TANK
- TRAF3 --- TANK
- TRAF2 -> MAP3K7
- MAP3K7 -> NFKB1/RELA; MAPK13 group (MAPK13, MAPK14, MAPK12, MAPK11) (indirect effect)
- NFKB1/RELA => 118686206 [IL8]; IL12B/118686726 [IL12B]
- DDX3X --- TBK1
- ADAR -| RNA
- TKFC -| IFIH1
- IFIH1 -> MAVS
- ZNFX1 -> MAVS
- NLRX1 -| MAVS
- TANK -> IKBKG
- CASP10 -> the complex of CHUK + IKBKB + IKBKG (indirect effect)
- IKBKB phosphorylates NFKBIA
- NFKBIA -+- NFKB1/RELA

## Genes
- TKFC (118687240): triose/dihydroxyacetone kinase / FAD-AMP lyase (cyclizing) [K00863; EC 2.7.1.28, 2.7.1.29, 4.6.1.15]
- NFKB1 (118685939): nuclear factor NF-kappa-B p105 subunit [K02580]
- TRADD (118691161): tumor necrosis factor receptor type 1-associated DEATH domain protein [K03171]
- TRAF2 (118693500): TNF receptor-associated factor 2 [K03173; EC 2.3.2.27]
- TRAF3 (118687779): TNF receptor-associated factor 3 [K03174]
- TRAF6 (118686879): TNF receptor-associated factor 6 [K03175; EC 2.3.2.27]
- CASP10 (118689174): caspase 10 [K04400; EC 3.4.22.63]
- MAP3K7 (118685353): mitogen-activated protein kinase kinase kinase 7 [K04427; EC 2.7.11.25]
- MAPK10 (118685805): mitogen-activated protein kinase 8/9/10 (c-Jun N-terminal kinase) [K04440; EC 2.7.11.24]
- MAPK8 (118688103): mitogen-activated protein kinase 8/9/10 (c-Jun N-terminal kinase) [K04440; EC 2.7.11.24]
- MAPK9 (118691929): mitogen-activated protein kinase 8/9/10 (c-Jun N-terminal kinase) [K04440; EC 2.7.11.24]
- MAPK13 (118696285): p38 MAP kinase [K04441; EC 2.7.11.24]
- MAPK14 (118696286): p38 MAP kinase [K04441; EC 2.7.11.24]
- MAPK12 (118697851): p38 MAP kinase [K04441; EC 2.7.11.24]
- MAPK11 (118697853): p38 MAP kinase [K04441; EC 2.7.11.24]
- CHUK (118688281): inhibitor of nuclear factor kappa-B kinase subunit alpha [K04467; EC 2.7.11.10]
- NFKBIA (118687898): NF-kappa-B inhibitor alpha [K04734]
- RELA (118701040): transcription factor p65 [K04735]
- TBK1 (118698137): TANK-binding kinase 1 [K05410; EC 2.7.11.10]
- 118686726: interleukin 12B [K05425]
- IL12B (118692230): interleukin 12B [K05425]
- IKBKB (118695191): inhibitor of nuclear factor kappa-B kinase subunit beta [K07209; EC 2.7.11.10]
- IKBKG (118700928): inhibitor of nuclear factor kappa-B kinase subunit gamma [K07210]
- ATG5 (118684559): autophagy-related protein 5 [K08339]
- CYLD (118691134): ubiquitin carboxyl-terminal hydrolase CYLD [K08601; EC 3.4.19.12]
- 118694838: ubiquitin carboxyl-terminal hydrolase CYLD [K08601; EC 3.4.19.12]
- PIN1 (118697470): peptidyl-prolyl cis-trans isomerase NIMA-interacting 1 [K09578; EC 5.2.1.8]
- 118686206: interleukin-8-like [K10030]
- TRIM25 (118693695): tripartite motif-containing protein 25 [K10652; EC 2.3.2.27]
- DDX3X (118690701): ATP-dependent RNA helicase DDX3X [K11594; EC 5.6.2.7]
- IFIH1 (118688816): interferon-induced helicase C domain-containing protein 1 [K12647; EC 5.6.2.6]
- MAVS (118686612): mitochondrial antiviral-signaling protein [K12648]
- TANK (118689079): TRAF family member-associated NF-kappa-B activator [K12650]
- NLRX1 (118695793): NLR family member X1 [K12653]
- ADAR (118695937): double-stranded RNA-specific adenosine deaminase [K12968; EC 3.5.4.37]
- ZNFX1 (118694490): NFX1-type zinc finger-containing protein 1 [K27391]
